Sec pathway in Caldilinea aerophila DSM 14535 NBRC 104270

Genome GCF_000281175.1 (Chloroflexota); 6 of 9 orthologous groups present.

- SecA, Preprotein translocase subunit SecA (COG0653): CLDAP_RS19190 (WP_014435108.1, 983 aa)
- SecE, Preprotein translocase subunit SecE (COG0690): CLDAP_RS07560 (WP_014432759.1, 74 aa)
- SecY, Preprotein translocase subunit SecY (COG0201): CLDAP_RS01965 (WP_014431671.1, 449 aa)
- Srp, Signal recognition particle GTPase Srp/Ffh (COG0541): CLDAP_RS18885 (WP_014435047.1, 463 aa)
- FtsY, Signal recognition particle GTPase FtsY (COG0552): CLDAP_RS17235 (WP_014434716.1, 317 aa)
- YidC, Membrane protein insertase Oxa1/YidC/SpoIIIJ (COG0706): CLDAP_RS02150 (WP_052317451.1, 336 aa)
Not found in this genome: SecB (COG1952), SecG (COG1314), Oxa1 (COG1422)
